# RNA processing > pre-mRNA splicing > spliceosome assembly and disassembly > RNA helicase activities > RNA helicase (Prp5)

Organism: Setaria italica
Source: MapMan bin assignment (PLAZA 5.0)

Genes assigned to this bin (1):
- Seita.6G053500

Identifier: 16.2.7.1.2
Parent bin: RNA processing > pre-mRNA splicing > spliceosome assembly and disassembly > RNA helicase activities
